# RNA processing > RNA modification > adenosine deamination

Organism: Lolium perenne
Source: MapMan bin assignment (PLAZA 5.0)

RNA processing > RNA modification > adenosine deamination > tRNA adenosine deaminase (TAD1) (1):
- V3.Lp_chr2_0G24734

RNA processing > RNA modification > adenosine deamination > TAD2-TAD3 tRNA adenosine deaminase complex (2):
- V3.Lp_chr4_0G21534
- V3.Lp_chr5_0G10022

Identifier: 16.5.1
Parent bin: RNA processing > RNA modification
Child terms with annotated genes: RNA processing > RNA modification > adenosine deamination > tRNA adenosine deaminase (TAD1) (1); RNA processing > RNA modification > adenosine deamination > TAD2-TAD3 tRNA adenosine deaminase complex (2)
